A KEGG organism pathway
Organism: Methanocaldococcus sp. FS406-22 (Prokaryotes > Archaea > Methanobacteriota > Methanocaldococcus)
Genes are placed on KEGG's reference pathway by orthology. The organism may not use every step.
Only part of this genome's gene assignments is listed here.

## Reactions
- Glycine => L-Serine. 5,10-Methylenetetrahydrofolate + Glycine + H2O <=> Tetrahydrofolate + L-Serine (R00945, EC 2.1.2.1). Catalysed by glycine hydroxymethyltransferase: MFS40622_0057.
- (S)-Malate <=> Oxaloacetate. (S)-Malate + NAD+ <=> Oxaloacetate + NADH + H+ (R00342, EC 1.1.1.37). Catalysed by malate dehydrogenase: MFS40622_1761.

## Compounds on the reference map, across all species
Oxygen; CO2; Ammonia; Pyruvate; Acetyl-CoA; L-Glutamate; 2-Oxoglutarate; Hydrogen peroxide; Oxaloacetate; Glycine; Succinate; Glyoxylate; Formate; L-Glutamine; L-Serine; Succinyl-CoA; Propanoyl-CoA; Butanoyl-CoA; (S)-Malate; Citrate; Glycolate; Hydroxypyruvate; 3-Phospho-D-glycerate; Oxalate; D-Glycerate; Glycolaldehyde; Isocitrate; Oxalyl-CoA; Acetoacetyl-CoA; cis-Aconitate; meso-Tartaric acid; 2-Phospho-D-glycerate; (S)-Methylmalonyl-CoA; Formyl-CoA; Crotonoyl-CoA; Pentanoyl-CoA; (R,R)-Tartaric acid; Dihydroxyfumarate; 2-Phosphoglycolate; 4-Hydroxy-2-oxoglutarate; 2-Hydroxy-3-oxopropanoate; D-Ribulose 1,5-bisphosphate; (R)-Methylmalonyl-CoA; Ethylene glycol; Mesaconate; 3-Ethylmalate; 3-Oxalomalate; 3-Propylmalate; Formyl phosphate; 2-Hydroxy-3-oxoadipate; 2-Hydroxy-3-oxosuccinate; trans-2,3-Epoxysuccinate; (R)-3-Hydroxybutanoyl-CoA; L-threo-3-Methylaspartate; L-Malyl-CoA; L-erythro-3-Methylmalyl-CoA; 2-Methylfumaryl-CoA; N-Formylderivatives; (2S)-Ethylmalonyl-CoA; (2S)-Methylsuccinyl-CoA; (2R)-Ethylmalonyl-CoA

Name of this pathway: Glyoxylate and dicarboxylate metabolism - Methanocaldococcus sp. FS406-22
KEGG pathway mfs00630
Class: Metabolism > Carbohydrate metabolism

## Modules complete in this genome
- Pentose bisphosphate pathway (nucleoside degradation), archaea, nucleoside/NMP => 3-PGA/glycerone phosphate (M00968)
